MapMan bin: Multi-process regulation > UPR (Unfolded Protein Response) signalling > IRE1-bZIP60 pathway
Species: Phyllostachys edulis
Database: MapMan bin assignment (PLAZA 5.0)
Identifier: 27.11.1
Parent bin: Multi-process regulation > UPR (Unfolded Protein Response) signalling
Child terms with annotated genes: Multi-process regulation > UPR (Unfolded Protein Response) signalling > IRE1-bZIP60 pathway > bifunctional protein kinase and ribonuclease (IRE1) (4); Multi-process regulation > UPR (Unfolded Protein Response) signalling > IRE1-bZIP60 pathway > transcription factor (bZIP60) (3); Multi-process regulation > UPR (Unfolded Protein Response) signalling > IRE1-bZIP60 pathway > regulatory mediator (SVB) (39)

Multi-process regulation > UPR (Unfolded Protein Response) signalling > IRE1-bZIP60 pathway > bifunctional protein kinase and ribonuclease (IRE1) (4):
- PH02Gene39048
- PH02Gene48485
- PH02Gene39047
- PH02Gene45139

Multi-process regulation > UPR (Unfolded Protein Response) signalling > IRE1-bZIP60 pathway > transcription factor (bZIP60) (3):
PH02Gene34118 PH02Gene46541 PH02Gene46542

Multi-process regulation > UPR (Unfolded Protein Response) signalling > IRE1-bZIP60 pathway > regulatory mediator (SVB) (39):
- PH02Gene03962
- PH02Gene04197
- PH02Gene09362
- PH02Gene11596
- PH02Gene12365
- PH02Gene14533
- PH02Gene16761
- PH02Gene17345
- PH02Gene22246
- PH02Gene26644
- PH02Gene26645
- PH02Gene26646
- PH02Gene26647
- PH02Gene26648
- PH02Gene26649
- PH02Gene28239
- PH02Gene31977
- PH02Gene35334
- PH02Gene35335
- PH02Gene35347
- PH02Gene35349
- PH02Gene35353
- PH02Gene35582
- PH02Gene35736
- PH02Gene38514
- PH02Gene38517
- PH02Gene38518
- PH02Gene38519
- PH02Gene38522
- PH02Gene42813
- PH02Gene42968
- PH02Gene42976
- PH02Gene45175
- PH02Gene47386
- PH02Gene48764
- PH02Gene50653
- PH02Gene50773
- PH02Gene51134
- PH02Gene51436
